A KEGG organism pathway
Organism: Mycobacteroides stephanolepidis (Prokaryotes > Bacteria > Actinomycetota > Mycobacteroides)
The steps and any description are KEGG's general ones. This genome's genes are matched to them by orthology.

Genes
* MSTE_00276: hypothetical protein [K01448; EC 3.5.1.28]
* MSTE_00578: hypothetical protein [K01448; EC 3.5.1.28]
* MSTE_05029: N-acetylmuramoyl-L-alanine amidase CwlM [K01448; EC 3.5.1.28]
* MSTE_01326: putative serine protease HtrA [K04771; EC 3.4.21.107]
* MSTE_00028: peptidyl-prolyl cis-trans isomerase [K03767; EC 5.2.1.8]

The pathway described above: Cationic antimicrobial peptide (CAMP) resistance - Mycobacteroides stephanolepidis
KEGG pathway mste01503
Class: Human Diseases > Drug resistance: antimicrobial
